# Sme2.5_00166.1_g00017.1 targets (part 2 of 2)

Organism: Solanum melongena
Source: PlantRegMap
Method: promoter scan with the factor's binding motif, no further support

Genes with the motif in their promoter, continued:
Sme2.5_03331.1_g00004.1, Sme2.5_03336.1_g00008.1, Sme2.5_03337.1_g00004.1, Sme2.5_03340.1_g00003.1, Sme2.5_03344.1_g00001.1, Sme2.5_03351.1_g00006.1, Sme2.5_03356.1_g00005.1, Sme2.5_03371.1_g00004.1, Sme2.5_03373.1_g00002.1, Sme2.5_03383.1_g00001.1, Sme2.5_03384.1_g00001.1, Sme2.5_03388.1_g00005.1, Sme2.5_03391.1_g00005.1, Sme2.5_03391.1_g00006.1, Sme2.5_03394.1_g00004.1, Sme2.5_03401.1_g00001.1, Sme2.5_03408.1_g00004.1, Sme2.5_03419.1_g00004.1, Sme2.5_03422.1_g00009.1, Sme2.5_03429.1_g00002.1, Sme2.5_03431.1_g00003.1, Sme2.5_03462.1_g00002.1, Sme2.5_03473.1_g00005.1, Sme2.5_03485.1_g00004.1, Sme2.5_03507.1_g00011.1,
Sme2.5_03512.1_g00001.1, Sme2.5_03518.1_g00002.1, Sme2.5_03534.1_g00013.1, Sme2.5_03545.1_g00006.1, Sme2.5_03552.1_g00006.1, Sme2.5_03563.1_g00005.1, Sme2.5_03564.1_g00005.1, Sme2.5_03564.1_g00006.1, Sme2.5_03573.1_g00005.1, Sme2.5_03573.1_g00006.1, Sme2.5_03579.1_g00001.1, Sme2.5_03580.1_g00003.1, Sme2.5_03583.1_g00006.1, Sme2.5_03585.1_g00001.1, Sme2.5_03589.1_g00002.1, Sme2.5_03590.1_g00005.1, Sme2.5_03592.1_g00006.1, Sme2.5_03595.1_g00004.1, Sme2.5_03613.1_g00001.1, Sme2.5_03616.1_g00005.1, Sme2.5_03617.1_g00005.1, Sme2.5_03617.1_g00012.1, Sme2.5_03618.1_g00002.1, Sme2.5_03618.1_g00003.1, Sme2.5_03619.1_g00003.1,
Sme2.5_03647.1_g00005.1, Sme2.5_03652.1_g00002.1, Sme2.5_03654.1_g00008.1, Sme2.5_03657.1_g00001.1, Sme2.5_03663.1_g00001.1, Sme2.5_03664.1_g00004.1, Sme2.5_03665.1_g00003.1, Sme2.5_03670.1_g00003.1, Sme2.5_03672.1_g00004.1, Sme2.5_03678.1_g00017.1, Sme2.5_03681.1_g00008.1, Sme2.5_03686.1_g00004.1, Sme2.5_03693.1_g00006.1, Sme2.5_03719.1_g00013.1, Sme2.5_03722.1_g00003.1, Sme2.5_03724.1_g00005.1, Sme2.5_03726.1_g00003.1, Sme2.5_03726.1_g00006.1, Sme2.5_03727.1_g00005.1, Sme2.5_03736.1_g00002.1, Sme2.5_03736.1_g00003.1, Sme2.5_03737.1_g00009.1, Sme2.5_03740.1_g00005.1, Sme2.5_03742.1_g00007.1, Sme2.5_03746.1_g00003.1,
Sme2.5_03752.1_g00003.1, Sme2.5_03753.1_g00005.1, Sme2.5_03759.1_g00002.1, Sme2.5_03759.1_g00003.1, Sme2.5_03762.1_g00001.1, Sme2.5_03767.1_g00002.1, Sme2.5_03769.1_g00002.1, Sme2.5_03773.1_g00004.1, Sme2.5_03775.1_g00007.1, Sme2.5_03778.1_g00002.1, Sme2.5_03786.1_g00002.1, Sme2.5_03797.1_g00005.1, Sme2.5_03797.1_g00006.1, Sme2.5_03799.1_g00002.1, Sme2.5_03803.1_g00006.1, Sme2.5_03825.1_g00010.1, Sme2.5_03826.1_g00001.1, Sme2.5_03834.1_g00004.1, Sme2.5_03855.1_g00002.1, Sme2.5_03858.1_g00003.1, Sme2.5_03868.1_g00004.1, Sme2.5_03872.1_g00003.1, Sme2.5_03878.1_g00004.1, Sme2.5_03879.1_g00003.1, Sme2.5_03902.1_g00004.1,
Sme2.5_03910.1_g00005.1, Sme2.5_03911.1_g00003.1, Sme2.5_03913.1_g00001.1, Sme2.5_03916.1_g00002.1, Sme2.5_03926.1_g00005.1, Sme2.5_03927.1_g00006.1, Sme2.5_03936.1_g00004.1, Sme2.5_03941.1_g00004.1, Sme2.5_03943.1_g00001.1, Sme2.5_03946.1_g00008.1, Sme2.5_03962.1_g00002.1, Sme2.5_03965.1_g00004.1, Sme2.5_03972.1_g00005.1, Sme2.5_03973.1_g00005.1, Sme2.5_03976.1_g00008.1, Sme2.5_03988.1_g00006.1, Sme2.5_03996.1_g00003.1, Sme2.5_04002.1_g00001.1, Sme2.5_04011.1_g00001.1, Sme2.5_04028.1_g00007.1, Sme2.5_04032.1_g00002.1, Sme2.5_04039.1_g00004.1, Sme2.5_04042.1_g00001.1, Sme2.5_04045.1_g00003.1, Sme2.5_04048.1_g00005.1,
Sme2.5_04054.1_g00002.1, Sme2.5_04058.1_g00008.1, Sme2.5_04063.1_g00002.1, Sme2.5_04068.1_g00002.1, Sme2.5_04069.1_g00008.1, Sme2.5_04070.1_g00003.1, Sme2.5_04072.1_g00008.1, Sme2.5_04078.1_g00003.1, Sme2.5_04082.1_g00005.1, Sme2.5_04086.1_g00001.1, Sme2.5_04097.1_g00003.1, Sme2.5_04102.1_g00006.1, Sme2.5_04102.1_g00021.1, Sme2.5_04114.1_g00003.1, Sme2.5_04117.1_g00005.1, Sme2.5_04123.1_g00004.1, Sme2.5_04132.1_g00002.1, Sme2.5_04138.1_g00005.1, Sme2.5_04139.1_g00003.1, Sme2.5_04141.1_g00003.1, Sme2.5_04143.1_g00002.1, Sme2.5_04144.1_g00002.1, Sme2.5_04148.1_g00003.1, Sme2.5_04150.1_g00004.1, Sme2.5_04153.1_g00002.1,
Sme2.5_04158.1_g00002.1, Sme2.5_04158.1_g00003.1, Sme2.5_04168.1_g00002.1, Sme2.5_04188.1_g00003.1, Sme2.5_04191.1_g00003.1, Sme2.5_04192.1_g00003.1, Sme2.5_04200.1_g00004.1, Sme2.5_04205.1_g00004.1, Sme2.5_04210.1_g00003.1, Sme2.5_04219.1_g00003.1, Sme2.5_04225.1_g00009.1, Sme2.5_04228.1_g00001.1, Sme2.5_04232.1_g00002.1, Sme2.5_04241.1_g00004.1, Sme2.5_04244.1_g00001.1, Sme2.5_04263.1_g00004.1, Sme2.5_04265.1_g00001.1, Sme2.5_04275.1_g00005.1, Sme2.5_04284.1_g00001.1, Sme2.5_04286.1_g00005.1, Sme2.5_04294.1_g00006.1, Sme2.5_04298.1_g00001.1, Sme2.5_04300.1_g00008.1, Sme2.5_04302.1_g00003.1, Sme2.5_04309.1_g00007.1,
Sme2.5_04312.1_g00003.1, Sme2.5_04319.1_g00009.1, Sme2.5_04320.1_g00005.1, Sme2.5_04327.1_g00001.1, Sme2.5_04339.1_g00002.1, Sme2.5_04359.1_g00005.1, Sme2.5_04382.1_g00004.1, Sme2.5_04387.1_g00009.1, Sme2.5_04391.1_g00002.1, Sme2.5_04410.1_g00001.1, Sme2.5_04412.1_g00006.1, Sme2.5_04433.1_g00006.1, Sme2.5_04435.1_g00003.1, Sme2.5_04437.1_g00004.1, Sme2.5_04449.1_g00005.1, Sme2.5_04450.1_g00002.1, Sme2.5_04452.1_g00006.1, Sme2.5_04456.1_g00004.1, Sme2.5_04466.1_g00005.1, Sme2.5_04471.1_g00006.1, Sme2.5_04482.1_g00001.1, Sme2.5_04499.1_g00001.1, Sme2.5_04502.1_g00006.1, Sme2.5_04503.1_g00004.1, Sme2.5_04504.1_g00003.1,
Sme2.5_04504.1_g00007.1, Sme2.5_04525.1_g00001.1, Sme2.5_04528.1_g00004.1, Sme2.5_04535.1_g00001.1, Sme2.5_04541.1_g00011.1, Sme2.5_04541.1_g00012.1, Sme2.5_04555.1_g00001.1, Sme2.5_04556.1_g00002.1, Sme2.5_04564.1_g00004.1, Sme2.5_04581.1_g00008.1, Sme2.5_04591.1_g00002.1, Sme2.5_04591.1_g00005.1, Sme2.5_04593.1_g00006.1, Sme2.5_04612.1_g00003.1, Sme2.5_04621.1_g00003.1, Sme2.5_04626.1_g00002.1, Sme2.5_04628.1_g00001.1, Sme2.5_04636.1_g00004.1, Sme2.5_04648.1_g00004.1, Sme2.5_04650.1_g00002.1, Sme2.5_04662.1_g00005.1, Sme2.5_04670.1_g00002.1, Sme2.5_04684.1_g00001.1, Sme2.5_04690.1_g00001.1, Sme2.5_04693.1_g00001.1,
Sme2.5_04702.1_g00007.1, Sme2.5_04705.1_g00005.1, Sme2.5_04719.1_g00003.1, Sme2.5_04721.1_g00002.1, Sme2.5_04738.1_g00004.1, Sme2.5_04742.1_g00003.1, Sme2.5_04742.1_g00007.1, Sme2.5_04748.1_g00003.1, Sme2.5_04771.1_g00004.1, Sme2.5_04774.1_g00006.1, Sme2.5_04775.1_g00007.1, Sme2.5_04781.1_g00012.1, Sme2.5_04791.1_g00004.1, Sme2.5_04801.1_g00002.1, Sme2.5_04805.1_g00003.1, Sme2.5_04807.1_g00002.1, Sme2.5_04808.1_g00002.1, Sme2.5_04815.1_g00005.1, Sme2.5_04816.1_g00003.1, Sme2.5_04833.1_g00002.1, Sme2.5_04846.1_g00003.1, Sme2.5_04854.1_g00003.1, Sme2.5_04895.1_g00002.1, Sme2.5_04897.1_g00004.1, Sme2.5_04908.1_g00004.1,
Sme2.5_04916.1_g00006.1, Sme2.5_04916.1_g00008.1, Sme2.5_04919.1_g00009.1, Sme2.5_04944.1_g00002.1, Sme2.5_04951.1_g00007.1, Sme2.5_04951.1_g00013.1, Sme2.5_04964.1_g00007.1, Sme2.5_04974.1_g00001.1, Sme2.5_04979.1_g00002.1, Sme2.5_04979.1_g00003.1, Sme2.5_04986.1_g00003.1, Sme2.5_05012.1_g00009.1, Sme2.5_05027.1_g00001.1, Sme2.5_05029.1_g00003.1, Sme2.5_05038.1_g00001.1, Sme2.5_05048.1_g00002.1, Sme2.5_05054.1_g00001.1, Sme2.5_05054.1_g00003.1, Sme2.5_05056.1_g00003.1, Sme2.5_05056.1_g00006.1, Sme2.5_05062.1_g00001.1, Sme2.5_05064.1_g00002.1, Sme2.5_05071.1_g00004.1, Sme2.5_05071.1_g00005.1, Sme2.5_05072.1_g00003.1,
Sme2.5_05072.1_g00004.1, Sme2.5_05076.1_g00003.1, Sme2.5_05086.1_g00007.1, Sme2.5_05092.1_g00007.1, Sme2.5_05104.1_g00004.1, Sme2.5_05116.1_g00004.1, Sme2.5_05121.1_g00004.1, Sme2.5_05124.1_g00002.1, Sme2.5_05130.1_g00008.1, Sme2.5_05133.1_g00002.1, Sme2.5_05145.1_g00004.1, Sme2.5_05149.1_g00005.1, Sme2.5_05161.1_g00002.1, Sme2.5_05164.1_g00004.1, Sme2.5_05165.1_g00003.1, Sme2.5_05168.1_g00005.1, Sme2.5_05168.1_g00007.1, Sme2.5_05172.1_g00004.1, Sme2.5_05175.1_g00002.1, Sme2.5_05179.1_g00002.1, Sme2.5_05184.1_g00005.1, Sme2.5_05187.1_g00003.1, Sme2.5_05191.1_g00002.1, Sme2.5_05212.1_g00003.1, Sme2.5_05215.1_g00003.1,
Sme2.5_05222.1_g00007.1, Sme2.5_05236.1_g00001.1, Sme2.5_05246.1_g00001.1, Sme2.5_05247.1_g00011.1, Sme2.5_05254.1_g00005.1, Sme2.5_05261.1_g00004.1, Sme2.5_05269.1_g00005.1, Sme2.5_05274.1_g00003.1, Sme2.5_05293.1_g00001.1, Sme2.5_05295.1_g00002.1, Sme2.5_05311.1_g00002.1, Sme2.5_05333.1_g00005.1, Sme2.5_05345.1_g00003.1, Sme2.5_05348.1_g00001.1, Sme2.5_05370.1_g00001.1, Sme2.5_05396.1_g00007.1, Sme2.5_05406.1_g00004.1, Sme2.5_05412.1_g00005.1, Sme2.5_05418.1_g00001.1, Sme2.5_05421.1_g00001.1, Sme2.5_05426.1_g00003.1, Sme2.5_05438.1_g00006.1, Sme2.5_05444.1_g00004.1, Sme2.5_05469.1_g00007.1, Sme2.5_05480.1_g00003.1,
Sme2.5_05482.1_g00005.1, Sme2.5_05507.1_g00002.1, Sme2.5_05510.1_g00004.1, Sme2.5_05536.1_g00003.1, Sme2.5_05540.1_g00005.1, Sme2.5_05544.1_g00001.1, Sme2.5_05549.1_g00002.1, Sme2.5_05552.1_g00004.1, Sme2.5_05554.1_g00004.1, Sme2.5_05555.1_g00001.1, Sme2.5_05560.1_g00004.1, Sme2.5_05569.1_g00002.1, Sme2.5_05572.1_g00002.1, Sme2.5_05573.1_g00001.1, Sme2.5_05573.1_g00002.1, Sme2.5_05576.1_g00002.1, Sme2.5_05590.1_g00004.1, Sme2.5_05601.1_g00003.1, Sme2.5_05609.1_g00004.1, Sme2.5_05621.1_g00004.1, Sme2.5_05630.1_g00003.1, Sme2.5_05656.1_g00002.1, Sme2.5_05662.1_g00003.1, Sme2.5_05664.1_g00003.1, Sme2.5_05671.1_g00001.1,
Sme2.5_05685.1_g00003.1, Sme2.5_05688.1_g00001.1, Sme2.5_05706.1_g00002.1, Sme2.5_05718.1_g00002.1, Sme2.5_05724.1_g00003.1, Sme2.5_05744.1_g00002.1, Sme2.5_05749.1_g00004.1, Sme2.5_05754.1_g00002.1, Sme2.5_05754.1_g00003.1, Sme2.5_05772.1_g00002.1, Sme2.5_05774.1_g00002.1, Sme2.5_05780.1_g00002.1, Sme2.5_05780.1_g00003.1, Sme2.5_05787.1_g00004.1, Sme2.5_05795.1_g00002.1, Sme2.5_05813.1_g00002.1, Sme2.5_05824.1_g00001.1, Sme2.5_05827.1_g00005.1, Sme2.5_05831.1_g00002.1, Sme2.5_05832.1_g00001.1, Sme2.5_05832.1_g00004.1, Sme2.5_05836.1_g00001.1, Sme2.5_05838.1_g00001.1, Sme2.5_05850.1_g00002.1, Sme2.5_05856.1_g00003.1,
Sme2.5_05858.1_g00002.1, Sme2.5_05864.1_g00001.1, Sme2.5_05868.1_g00001.1, Sme2.5_05897.1_g00001.1, Sme2.5_05899.1_g00001.1, Sme2.5_05920.1_g00003.1, Sme2.5_05925.1_g00007.1, Sme2.5_05933.1_g00003.1, Sme2.5_05967.1_g00006.1, Sme2.5_05980.1_g00003.1, Sme2.5_06012.1_g00001.1, Sme2.5_06012.1_g00002.1, Sme2.5_06012.1_g00003.1, Sme2.5_06015.1_g00003.1, Sme2.5_06015.1_g00004.1, Sme2.5_06025.1_g00002.1, Sme2.5_06029.1_g00005.1, Sme2.5_06048.1_g00001.1, Sme2.5_06050.1_g00004.1, Sme2.5_06064.1_g00005.1, Sme2.5_06069.1_g00002.1, Sme2.5_06074.1_g00002.1, Sme2.5_06075.1_g00003.1, Sme2.5_06075.1_g00008.1, Sme2.5_06089.1_g00003.1,
Sme2.5_06112.1_g00001.1, Sme2.5_06118.1_g00002.1, Sme2.5_06119.1_g00003.1, Sme2.5_06130.1_g00004.1, Sme2.5_06136.1_g00001.1, Sme2.5_06140.1_g00002.1, Sme2.5_06140.1_g00004.1, Sme2.5_06146.1_g00001.1, Sme2.5_06149.1_g00002.1, Sme2.5_06155.1_g00001.1, Sme2.5_06155.1_g00003.1, Sme2.5_06155.1_g00004.1, Sme2.5_06160.1_g00002.1, Sme2.5_06169.1_g00002.1, Sme2.5_06171.1_g00003.1, Sme2.5_06180.1_g00001.1, Sme2.5_06180.1_g00002.1, Sme2.5_06205.1_g00003.1, Sme2.5_06214.1_g00002.1, Sme2.5_06214.1_g00003.1, Sme2.5_06242.1_g00002.1, Sme2.5_06242.1_g00003.1, Sme2.5_06246.1_g00002.1, Sme2.5_06251.1_g00003.1, Sme2.5_06252.1_g00003.1,
Sme2.5_06258.1_g00005.1, Sme2.5_06278.1_g00004.1, Sme2.5_06293.1_g00003.1, Sme2.5_06293.1_g00005.1, Sme2.5_06301.1_g00001.1, Sme2.5_06306.1_g00001.1, Sme2.5_06308.1_g00004.1, Sme2.5_06313.1_g00002.1, Sme2.5_06326.1_g00001.1, Sme2.5_06327.1_g00001.1, Sme2.5_06330.1_g00002.1, Sme2.5_06335.1_g00005.1, Sme2.5_06339.1_g00002.1, Sme2.5_06351.1_g00002.1, Sme2.5_06354.1_g00003.1, Sme2.5_06373.1_g00002.1, Sme2.5_06376.1_g00003.1, Sme2.5_06377.1_g00003.1, Sme2.5_06381.1_g00003.1, Sme2.5_06392.1_g00003.1, Sme2.5_06397.1_g00001.1, Sme2.5_06405.1_g00004.1, Sme2.5_06409.1_g00002.1, Sme2.5_06410.1_g00001.1, Sme2.5_06414.1_g00002.1,
Sme2.5_06414.1_g00003.1, Sme2.5_06416.1_g00002.1, Sme2.5_06426.1_g00004.1, Sme2.5_06427.1_g00001.1, Sme2.5_06431.1_g00002.1, Sme2.5_06434.1_g00003.1, Sme2.5_06440.1_g00001.1, Sme2.5_06441.1_g00001.1, Sme2.5_06457.1_g00002.1, Sme2.5_06462.1_g00004.1, Sme2.5_06466.1_g00002.1, Sme2.5_06480.1_g00003.1, Sme2.5_06484.1_g00002.1, Sme2.5_06485.1_g00002.1, Sme2.5_06485.1_g00003.1, Sme2.5_06490.1_g00003.1, Sme2.5_06498.1_g00003.1, Sme2.5_06514.1_g00002.1, Sme2.5_06517.1_g00003.1, Sme2.5_06524.1_g00003.1, Sme2.5_06531.1_g00004.1, Sme2.5_06532.1_g00001.1, Sme2.5_06534.1_g00001.1, Sme2.5_06542.1_g00003.1, Sme2.5_06557.1_g00001.1,
Sme2.5_06579.1_g00002.1, Sme2.5_06583.1_g00001.1, Sme2.5_06588.1_g00004.1, Sme2.5_06591.1_g00002.1, Sme2.5_06598.1_g00002.1, Sme2.5_06611.1_g00001.1, Sme2.5_06618.1_g00003.1, Sme2.5_06622.1_g00005.1, Sme2.5_06632.1_g00002.1, Sme2.5_06632.1_g00003.1, Sme2.5_06660.1_g00001.1, Sme2.5_06694.1_g00002.1, Sme2.5_06710.1_g00002.1, Sme2.5_06714.1_g00002.1, Sme2.5_06714.1_g00003.1, Sme2.5_06733.1_g00002.1, Sme2.5_06736.1_g00001.1, Sme2.5_06776.1_g00002.1, Sme2.5_06784.1_g00003.1, Sme2.5_06796.1_g00003.1, Sme2.5_06796.1_g00005.1, Sme2.5_06800.1_g00001.1, Sme2.5_06807.1_g00001.1, Sme2.5_06807.1_g00004.1, Sme2.5_06815.1_g00001.1,
Sme2.5_06820.1_g00004.1, Sme2.5_06835.1_g00002.1, Sme2.5_06867.1_g00003.1, Sme2.5_06867.1_g00004.1, Sme2.5_06898.1_g00002.1, Sme2.5_06898.1_g00008.1, Sme2.5_06906.1_g00001.1, Sme2.5_06906.1_g00003.1, Sme2.5_06911.1_g00004.1, Sme2.5_06918.1_g00003.1, Sme2.5_06919.1_g00004.1, Sme2.5_06931.1_g00003.1, Sme2.5_06953.1_g00001.1, Sme2.5_06968.1_g00003.1, Sme2.5_06968.1_g00004.1, Sme2.5_06975.1_g00003.1, Sme2.5_06992.1_g00003.1, Sme2.5_06996.1_g00005.1, Sme2.5_07014.1_g00004.1, Sme2.5_07022.1_g00003.1, Sme2.5_07024.1_g00002.1, Sme2.5_07029.1_g00004.1, Sme2.5_07032.1_g00002.1, Sme2.5_07032.1_g00005.1, Sme2.5_07034.1_g00002.1,
Sme2.5_07073.1_g00004.1, Sme2.5_07077.1_g00005.1, Sme2.5_07096.1_g00004.1, Sme2.5_07100.1_g00001.1, Sme2.5_07113.1_g00002.1, Sme2.5_07114.1_g00002.1, Sme2.5_07125.1_g00003.1, Sme2.5_07133.1_g00003.1, Sme2.5_07136.1_g00006.1, Sme2.5_07138.1_g00004.1, Sme2.5_07148.1_g00001.1, Sme2.5_07183.1_g00001.1, Sme2.5_07199.1_g00002.1, Sme2.5_07202.1_g00001.1, Sme2.5_07232.1_g00001.1, Sme2.5_07233.1_g00005.1, Sme2.5_07249.1_g00002.1, Sme2.5_07255.1_g00003.1, Sme2.5_07271.1_g00002.1, Sme2.5_07275.1_g00002.1, Sme2.5_07278.1_g00003.1, Sme2.5_07280.1_g00001.1, Sme2.5_07293.1_g00004.1, Sme2.5_07306.1_g00002.1, Sme2.5_07325.1_g00001.1,
Sme2.5_07343.1_g00003.1, Sme2.5_07361.1_g00001.1, Sme2.5_07365.1_g00003.1, Sme2.5_07382.1_g00002.1, Sme2.5_07395.1_g00004.1, Sme2.5_07405.1_g00002.1, Sme2.5_07405.1_g00003.1, Sme2.5_07410.1_g00002.1, Sme2.5_07414.1_g00001.1, Sme2.5_07428.1_g00001.1, Sme2.5_07453.1_g00001.1, Sme2.5_07453.1_g00003.1, Sme2.5_07463.1_g00001.1, Sme2.5_07464.1_g00003.1, Sme2.5_07472.1_g00002.1, Sme2.5_07473.1_g00005.1, Sme2.5_07478.1_g00005.1, Sme2.5_07498.1_g00002.1, Sme2.5_07515.1_g00001.1, Sme2.5_07527.1_g00001.1, Sme2.5_07537.1_g00002.1, Sme2.5_07545.1_g00004.1, Sme2.5_07546.1_g00001.1, Sme2.5_07551.1_g00002.1, Sme2.5_07584.1_g00001.1,
Sme2.5_07586.1_g00004.1, Sme2.5_07595.1_g00001.1, Sme2.5_07604.1_g00005.1, Sme2.5_07630.1_g00002.1, Sme2.5_07640.1_g00003.1, Sme2.5_07642.1_g00004.1, Sme2.5_07653.1_g00001.1, Sme2.5_07670.1_g00003.1, Sme2.5_07680.1_g00002.1, Sme2.5_07701.1_g00004.1, Sme2.5_07722.1_g00005.1, Sme2.5_07753.1_g00001.1, Sme2.5_07758.1_g00001.1, Sme2.5_07773.1_g00003.1, Sme2.5_07776.1_g00002.1, Sme2.5_07776.1_g00006.1, Sme2.5_07798.1_g00001.1, Sme2.5_07803.1_g00003.1, Sme2.5_07805.1_g00003.1, Sme2.5_07810.1_g00001.1, Sme2.5_07810.1_g00004.1, Sme2.5_07812.1_g00002.1, Sme2.5_07820.1_g00001.1, Sme2.5_07834.1_g00005.1, Sme2.5_07843.1_g00001.1,
Sme2.5_07844.1_g00002.1, Sme2.5_07862.1_g00001.1, Sme2.5_07880.1_g00003.1, Sme2.5_07885.1_g00001.1, Sme2.5_07887.1_g00002.1, Sme2.5_07897.1_g00001.1, Sme2.5_07910.1_g00001.1, Sme2.5_07910.1_g00002.1, Sme2.5_07926.1_g00002.1, Sme2.5_07930.1_g00003.1, Sme2.5_07939.1_g00006.1, Sme2.5_07947.1_g00002.1, Sme2.5_07953.1_g00006.1, Sme2.5_07956.1_g00001.1, Sme2.5_07966.1_g00005.1, Sme2.5_07973.1_g00001.1, Sme2.5_07995.1_g00002.1, Sme2.5_07995.1_g00005.1, Sme2.5_08006.1_g00003.1, Sme2.5_08021.1_g00002.1, Sme2.5_08029.1_g00008.1, Sme2.5_08058.1_g00004.1, Sme2.5_08062.1_g00002.1, Sme2.5_08062.1_g00003.1, Sme2.5_08079.1_g00002.1,
Sme2.5_08083.1_g00002.1, Sme2.5_08085.1_g00002.1, Sme2.5_08132.1_g00001.1, Sme2.5_08147.1_g00001.1, Sme2.5_08152.1_g00004.1, Sme2.5_08204.1_g00003.1, Sme2.5_08216.1_g00001.1, Sme2.5_08219.1_g00003.1, Sme2.5_08262.1_g00002.1, Sme2.5_08272.1_g00003.1, Sme2.5_08341.1_g00004.1, Sme2.5_08343.1_g00003.1, Sme2.5_08349.1_g00003.1, Sme2.5_08367.1_g00003.1, Sme2.5_08369.1_g00001.1, Sme2.5_08369.1_g00002.1, Sme2.5_08371.1_g00002.1, Sme2.5_08379.1_g00001.1, Sme2.5_08386.1_g00004.1, Sme2.5_08391.1_g00001.1, Sme2.5_08428.1_g00001.1, Sme2.5_08435.1_g00001.1, Sme2.5_08446.1_g00001.1, Sme2.5_08467.1_g00003.1, Sme2.5_08474.1_g00002.1,
Sme2.5_08475.1_g00003.1, Sme2.5_08481.1_g00002.1, Sme2.5_08498.1_g00003.1, Sme2.5_08498.1_g00004.1, Sme2.5_08505.1_g00001.1, Sme2.5_08505.1_g00003.1, Sme2.5_08513.1_g00002.1, Sme2.5_08514.1_g00003.1, Sme2.5_08576.1_g00002.1, Sme2.5_08606.1_g00001.1, Sme2.5_08650.1_g00004.1, Sme2.5_08696.1_g00001.1, Sme2.5_08697.1_g00001.1, Sme2.5_08699.1_g00003.1, Sme2.5_08703.1_g00001.1, Sme2.5_08705.1_g00001.1, Sme2.5_08713.1_g00002.1, Sme2.5_08717.1_g00001.1, Sme2.5_08718.1_g00003.1, Sme2.5_08726.1_g00002.1, Sme2.5_08734.1_g00002.1, Sme2.5_08754.1_g00001.1, Sme2.5_08755.1_g00004.1, Sme2.5_08759.1_g00004.1, Sme2.5_08765.1_g00002.1,
Sme2.5_08774.1_g00004.1, Sme2.5_08775.1_g00003.1, Sme2.5_08791.1_g00003.1, Sme2.5_08806.1_g00003.1, Sme2.5_08816.1_g00003.1, Sme2.5_08816.1_g00004.1, Sme2.5_08823.1_g00001.1, Sme2.5_08849.1_g00003.1, Sme2.5_08866.1_g00002.1, Sme2.5_08905.1_g00004.1, Sme2.5_08909.1_g00006.1, Sme2.5_08914.1_g00002.1, Sme2.5_08920.1_g00004.1, Sme2.5_08922.1_g00001.1, Sme2.5_08923.1_g00002.1, Sme2.5_08928.1_g00001.1, Sme2.5_08929.1_g00002.1, Sme2.5_08933.1_g00002.1, Sme2.5_08937.1_g00001.1, Sme2.5_08949.1_g00001.1, Sme2.5_08950.1_g00006.1, Sme2.5_08952.1_g00001.1, Sme2.5_08959.1_g00001.1, Sme2.5_08969.1_g00003.1, Sme2.5_08988.1_g00001.1,
Sme2.5_08989.1_g00005.1, Sme2.5_08997.1_g00001.1, Sme2.5_09005.1_g00003.1, Sme2.5_09015.1_g00002.1, Sme2.5_09034.1_g00002.1, Sme2.5_09041.1_g00003.1, Sme2.5_09048.1_g00001.1, Sme2.5_09072.1_g00003.1, Sme2.5_09102.1_g00002.1, Sme2.5_09102.1_g00009.1, Sme2.5_09103.1_g00003.1, Sme2.5_09103.1_g00004.1, Sme2.5_09108.1_g00001.1, Sme2.5_09113.1_g00001.1, Sme2.5_09133.1_g00003.1, Sme2.5_09134.1_g00002.1, Sme2.5_09139.1_g00003.1, Sme2.5_09146.1_g00004.1, Sme2.5_09160.1_g00005.1, Sme2.5_09188.1_g00002.1, Sme2.5_09191.1_g00001.1, Sme2.5_09191.1_g00002.1, Sme2.5_09204.1_g00002.1, Sme2.5_09240.1_g00002.1, Sme2.5_09250.1_g00001.1,
Sme2.5_09250.1_g00003.1, Sme2.5_09334.1_g00002.1, Sme2.5_09344.1_g00001.1, Sme2.5_09360.1_g00003.1, Sme2.5_09397.1_g00002.1, Sme2.5_09411.1_g00001.1, Sme2.5_09413.1_g00002.1, Sme2.5_09423.1_g00001.1, Sme2.5_09433.1_g00002.1, Sme2.5_09433.1_g00004.1, Sme2.5_09438.1_g00003.1, Sme2.5_09446.1_g00004.1, Sme2.5_09450.1_g00002.1, Sme2.5_09459.1_g00006.1, Sme2.5_09524.1_g00002.1, Sme2.5_09527.1_g00001.1, Sme2.5_09539.1_g00004.1, Sme2.5_09544.1_g00002.1, Sme2.5_09545.1_g00004.1, Sme2.5_09554.1_g00004.1, Sme2.5_09554.1_g00005.1, Sme2.5_09557.1_g00002.1, Sme2.5_09596.1_g00005.1, Sme2.5_09617.1_g00002.1, Sme2.5_09622.1_g00002.1,
Sme2.5_09636.1_g00003.1, Sme2.5_09641.1_g00002.1, Sme2.5_09644.1_g00002.1, Sme2.5_09651.1_g00002.1, Sme2.5_09657.1_g00002.1, Sme2.5_09703.1_g00001.1, Sme2.5_09703.1_g00004.1, Sme2.5_09722.1_g00001.1, Sme2.5_09728.1_g00002.1, Sme2.5_09734.1_g00002.1, Sme2.5_09755.1_g00006.1, Sme2.5_09796.1_g00001.1, Sme2.5_09807.1_g00005.1, Sme2.5_09816.1_g00001.1, Sme2.5_09816.1_g00002.1, Sme2.5_09824.1_g00001.1, Sme2.5_09824.1_g00002.1, Sme2.5_09840.1_g00003.1, Sme2.5_09867.1_g00001.1, Sme2.5_09868.1_g00001.1, Sme2.5_09887.1_g00002.1, Sme2.5_09914.1_g00001.1, Sme2.5_09958.1_g00008.1, Sme2.5_09964.1_g00002.1, Sme2.5_09968.1_g00004.1,
Sme2.5_09982.1_g00001.1, Sme2.5_09993.1_g00001.1, Sme2.5_10068.1_g00001.1, Sme2.5_10078.1_g00001.1, Sme2.5_10081.1_g00001.1, Sme2.5_10086.1_g00002.1, Sme2.5_10092.1_g00004.1, Sme2.5_10096.1_g00003.1, Sme2.5_10101.1_g00002.1, Sme2.5_10105.1_g00002.1, Sme2.5_10110.1_g00001.1, Sme2.5_10110.1_g00002.1, Sme2.5_10113.1_g00003.1, Sme2.5_10117.1_g00002.1, Sme2.5_10131.1_g00002.1, Sme2.5_10131.1_g00003.1, Sme2.5_10170.1_g00002.1, Sme2.5_10178.1_g00004.1, Sme2.5_10185.1_g00002.1, Sme2.5_10189.1_g00003.1, Sme2.5_10223.1_g00002.1, Sme2.5_10236.1_g00004.1, Sme2.5_10236.1_g00005.1, Sme2.5_10241.1_g00003.1, Sme2.5_10278.1_g00001.1,
Sme2.5_10282.1_g00002.1, Sme2.5_10294.1_g00001.1, Sme2.5_10301.1_g00001.1, Sme2.5_10311.1_g00003.1, Sme2.5_10312.1_g00001.1, Sme2.5_10320.1_g00006.1, Sme2.5_10344.1_g00001.1, Sme2.5_10349.1_g00001.1, Sme2.5_10360.1_g00004.1, Sme2.5_10403.1_g00001.1, Sme2.5_10404.1_g00001.1, Sme2.5_10415.1_g00003.1, Sme2.5_10419.1_g00002.1, Sme2.5_10444.1_g00003.1, Sme2.5_10446.1_g00003.1, Sme2.5_10483.1_g00003.1, Sme2.5_10496.1_g00001.1, Sme2.5_10515.1_g00002.1, Sme2.5_10518.1_g00001.1, Sme2.5_10528.1_g00003.1, Sme2.5_10536.1_g00002.1, Sme2.5_10546.1_g00001.1, Sme2.5_10557.1_g00006.1, Sme2.5_10579.1_g00002.1, Sme2.5_10597.1_g00001.1,
Sme2.5_10602.1_g00001.1, Sme2.5_10632.1_g00003.1, Sme2.5_10639.1_g00002.1, Sme2.5_10658.1_g00002.1, Sme2.5_10699.1_g00003.1, Sme2.5_10727.1_g00002.1, Sme2.5_10730.1_g00002.1, Sme2.5_10760.1_g00003.1, Sme2.5_10783.1_g00003.1, Sme2.5_10820.1_g00002.1, Sme2.5_10829.1_g00001.1, Sme2.5_10841.1_g00002.1, Sme2.5_10882.1_g00002.1, Sme2.5_10907.1_g00002.1, Sme2.5_10910.1_g00002.1, Sme2.5_10927.1_g00003.1, Sme2.5_10944.1_g00001.1, Sme2.5_10958.1_g00002.1, Sme2.5_10978.1_g00002.1, Sme2.5_10989.1_g00002.1, Sme2.5_10997.1_g00001.1, Sme2.5_11021.1_g00001.1, Sme2.5_11032.1_g00003.1, Sme2.5_11035.1_g00002.1, Sme2.5_11075.1_g00004.1,
Sme2.5_11136.1_g00001.1, Sme2.5_11144.1_g00002.1, Sme2.5_11149.1_g00002.1, Sme2.5_11167.1_g00001.1, Sme2.5_11216.1_g00001.1, Sme2.5_11221.1_g00001.1, Sme2.5_11248.1_g00003.1, Sme2.5_11272.1_g00001.1, Sme2.5_11293.1_g00001.1, Sme2.5_11295.1_g00001.1, Sme2.5_11346.1_g00001.1, Sme2.5_11351.1_g00001.1, Sme2.5_11409.1_g00002.1, Sme2.5_11415.1_g00002.1, Sme2.5_11431.1_g00002.1, Sme2.5_11445.1_g00001.1, Sme2.5_11448.1_g00002.1, Sme2.5_11462.1_g00001.1, Sme2.5_11494.1_g00003.1, Sme2.5_11523.1_g00001.1, Sme2.5_11540.1_g00002.1, Sme2.5_11562.1_g00004.1, Sme2.5_11565.1_g00001.1, Sme2.5_11594.1_g00001.1, Sme2.5_11595.1_g00004.1,
Sme2.5_11598.1_g00001.1, Sme2.5_11598.1_g00002.1, Sme2.5_11609.1_g00001.1, Sme2.5_11620.1_g00003.1, Sme2.5_11629.1_g00001.1, Sme2.5_11657.1_g00002.1, Sme2.5_11665.1_g00002.1, Sme2.5_11685.1_g00001.1, Sme2.5_11695.1_g00001.1, Sme2.5_11775.1_g00002.1, Sme2.5_11795.1_g00001.1, Sme2.5_11797.1_g00002.1, Sme2.5_11798.1_g00001.1, Sme2.5_11815.1_g00002.1, Sme2.5_11825.1_g00001.1, Sme2.5_11836.1_g00001.1, Sme2.5_11847.1_g00002.1, Sme2.5_11870.1_g00001.1, Sme2.5_11888.1_g00001.1, Sme2.5_11912.1_g00002.1, Sme2.5_11926.1_g00002.1, Sme2.5_11945.1_g00002.1, Sme2.5_11960.1_g00001.1, Sme2.5_11963.1_g00001.1, Sme2.5_11977.1_g00003.1,
Sme2.5_11981.1_g00002.1, Sme2.5_11989.1_g00002.1, Sme2.5_12054.1_g00001.1, Sme2.5_12060.1_g00001.1, Sme2.5_12070.1_g00003.1, Sme2.5_12070.1_g00007.1, Sme2.5_12131.1_g00001.1, Sme2.5_12144.1_g00002.1, Sme2.5_12160.1_g00001.1, Sme2.5_12165.1_g00001.1, Sme2.5_12169.1_g00001.1, Sme2.5_12183.1_g00002.1, Sme2.5_12192.1_g00001.1, Sme2.5_12210.1_g00001.1, Sme2.5_12236.1_g00001.1, Sme2.5_12285.1_g00002.1, Sme2.5_12325.1_g00001.1, Sme2.5_12345.1_g00002.1, Sme2.5_12366.1_g00002.1, Sme2.5_12366.1_g00003.1, Sme2.5_12366.1_g00004.1, Sme2.5_12379.1_g00001.1, Sme2.5_12384.1_g00001.1, Sme2.5_12386.1_g00002.1, Sme2.5_12413.1_g00001.1,
Sme2.5_12447.1_g00001.1, Sme2.5_12466.1_g00001.1, Sme2.5_12527.1_g00002.1, Sme2.5_12531.1_g00003.1, Sme2.5_12553.1_g00002.1, Sme2.5_12565.1_g00001.1, Sme2.5_12604.1_g00002.1, Sme2.5_12667.1_g00002.1, Sme2.5_12681.1_g00001.1, Sme2.5_12686.1_g00004.1, Sme2.5_12694.1_g00001.1, Sme2.5_12720.1_g00001.1, Sme2.5_12730.1_g00001.1, Sme2.5_12756.1_g00001.1, Sme2.5_12757.1_g00001.1, Sme2.5_12759.1_g00001.1, Sme2.5_12762.1_g00001.1, Sme2.5_12767.1_g00003.1, Sme2.5_12772.1_g00002.1, Sme2.5_12795.1_g00002.1, Sme2.5_12798.1_g00001.1, Sme2.5_12847.1_g00001.1, Sme2.5_12871.1_g00001.1, Sme2.5_12903.1_g00001.1, Sme2.5_12908.1_g00001.1,
Sme2.5_12911.1_g00001.1, Sme2.5_12914.1_g00002.1, Sme2.5_12939.1_g00002.1, Sme2.5_12999.1_g00001.1, Sme2.5_13006.1_g00001.1, Sme2.5_13122.1_g00002.1, Sme2.5_13133.1_g00001.1, Sme2.5_13140.1_g00001.1, Sme2.5_13196.1_g00001.1, Sme2.5_13199.1_g00002.1, Sme2.5_13223.1_g00002.1, Sme2.5_13223.1_g00003.1, Sme2.5_13229.1_g00001.1, Sme2.5_13241.1_g00001.1, Sme2.5_13281.1_g00001.1, Sme2.5_13291.1_g00001.1, Sme2.5_13311.1_g00001.1, Sme2.5_13311.1_g00003.1, Sme2.5_13319.1_g00002.1, Sme2.5_13353.1_g00001.1, Sme2.5_13357.1_g00005.1, Sme2.5_13368.1_g00001.1, Sme2.5_13429.1_g00001.1, Sme2.5_13534.1_g00001.1, Sme2.5_13570.1_g00002.1,
Sme2.5_13580.1_g00002.1, Sme2.5_13602.1_g00002.1, Sme2.5_13638.1_g00001.1, Sme2.5_13645.1_g00001.1, Sme2.5_13702.1_g00001.1, Sme2.5_13707.1_g00002.1, Sme2.5_13757.1_g00003.1, Sme2.5_13765.1_g00003.1, Sme2.5_13771.1_g00001.1, Sme2.5_13807.1_g00001.1, Sme2.5_13930.1_g00003.1, Sme2.5_13937.1_g00001.1, Sme2.5_14019.1_g00001.1, Sme2.5_14040.1_g00002.1, Sme2.5_14086.1_g00001.1, Sme2.5_14129.1_g00001.1, Sme2.5_14140.1_g00001.1, Sme2.5_14217.1_g00001.1, Sme2.5_14251.1_g00001.1, Sme2.5_14282.1_g00001.1, Sme2.5_14294.1_g00001.1, Sme2.5_14318.1_g00002.1, Sme2.5_14335.1_g00002.1, Sme2.5_14342.1_g00001.1, Sme2.5_14367.1_g00002.1,
Sme2.5_14385.1_g00001.1, Sme2.5_14434.1_g00001.1, Sme2.5_14436.1_g00003.1, Sme2.5_14500.1_g00001.1, Sme2.5_14534.1_g00001.1, Sme2.5_14594.1_g00001.1, Sme2.5_14614.1_g00001.1, Sme2.5_14749.1_g00001.1, Sme2.5_14760.1_g00003.1, Sme2.5_14849.1_g00003.1, Sme2.5_14874.1_g00001.1, Sme2.5_14881.1_g00001.1, Sme2.5_14892.1_g00001.1, Sme2.5_14900.1_g00002.1, Sme2.5_14908.1_g00001.1, Sme2.5_14941.1_g00001.1, Sme2.5_14992.1_g00001.1, Sme2.5_15064.1_g00001.1, Sme2.5_15083.1_g00001.1, Sme2.5_15125.1_g00001.1, Sme2.5_15159.1_g00002.1, Sme2.5_15276.1_g00002.1, Sme2.5_15301.1_g00002.1, Sme2.5_15304.1_g00001.1, Sme2.5_15304.1_g00002.1,
Sme2.5_15354.1_g00002.1, Sme2.5_15365.1_g00001.1, Sme2.5_15405.1_g00001.1, Sme2.5_15429.1_g00001.1, Sme2.5_15453.1_g00001.1, Sme2.5_15459.1_g00001.1, Sme2.5_15502.1_g00001.1, Sme2.5_15514.1_g00001.1, Sme2.5_15528.1_g00001.1, Sme2.5_15544.1_g00001.1, Sme2.5_15564.1_g00002.1, Sme2.5_15587.1_g00002.1, Sme2.5_15598.1_g00001.1, Sme2.5_15665.1_g00001.1, Sme2.5_15670.1_g00003.1, Sme2.5_15915.1_g00001.1, Sme2.5_15930.1_g00002.1, Sme2.5_15974.1_g00002.1, Sme2.5_16043.1_g00002.1, Sme2.5_16124.1_g00001.1, Sme2.5_16148.1_g00001.1, Sme2.5_16169.1_g00001.1, Sme2.5_16185.1_g00001.1, Sme2.5_16371.1_g00001.1, Sme2.5_16541.1_g00001.1,
Sme2.5_16543.1_g00001.1, Sme2.5_16664.1_g00002.1, Sme2.5_16681.1_g00001.1, Sme2.5_16832.1_g00002.1, Sme2.5_16903.1_g00003.1, Sme2.5_16934.1_g00001.1, Sme2.5_16942.1_g00002.1, Sme2.5_17014.1_g00002.1, Sme2.5_17038.1_g00001.1, Sme2.5_17092.1_g00001.1, Sme2.5_17143.1_g00001.1, Sme2.5_17268.1_g00001.1, Sme2.5_17281.1_g00001.1, Sme2.5_17600.1_g00001.1, Sme2.5_17600.1_g00002.1, Sme2.5_17656.1_g00001.1, Sme2.5_17718.1_g00001.1, Sme2.5_17720.1_g00001.1, Sme2.5_17809.1_g00001.1, Sme2.5_17834.1_g00001.1, Sme2.5_17893.1_g00001.1, Sme2.5_17904.1_g00002.1, Sme2.5_17908.1_g00001.1, Sme2.5_17921.1_g00002.1, Sme2.5_17933.1_g00001.1,
Sme2.5_17947.1_g00001.1, Sme2.5_17954.1_g00001.1, Sme2.5_18018.1_g00001.1, Sme2.5_18152.1_g00001.1, Sme2.5_18183.1_g00001.1, Sme2.5_18221.1_g00001.1, Sme2.5_18382.1_g00001.1, Sme2.5_18450.1_g00001.1, Sme2.5_18538.1_g00002.1, Sme2.5_18655.1_g00001.1, Sme2.5_18713.1_g00005.1, Sme2.5_18721.1_g00002.1, Sme2.5_18766.1_g00001.1, Sme2.5_18784.1_g00001.1, Sme2.5_18814.1_g00001.1, Sme2.5_18848.1_g00001.1, Sme2.5_18863.1_g00001.1, Sme2.5_18869.1_g00001.1, Sme2.5_18875.1_g00001.1, Sme2.5_18875.1_g00002.1, Sme2.5_18880.1_g00001.1, Sme2.5_18898.1_g00002.1, Sme2.5_18940.1_g00002.1, Sme2.5_19178.1_g00001.1, Sme2.5_19265.1_g00001.1,
Sme2.5_19355.1_g00001.1, Sme2.5_19468.1_g00001.1, Sme2.5_19565.1_g00001.1, Sme2.5_19675.1_g00001.1, Sme2.5_19813.1_g00002.1, Sme2.5_19883.1_g00001.1, Sme2.5_20325.1_g00001.1, Sme2.5_20392.1_g00002.1, Sme2.5_20411.1_g00002.1, Sme2.5_20500.1_g00001.1, Sme2.5_20525.1_g00002.1, Sme2.5_20838.1_g00001.1, Sme2.5_20874.1_g00002.1, Sme2.5_20974.1_g00001.1, Sme2.5_21039.1_g00002.1, Sme2.5_21266.1_g00001.1, Sme2.5_21286.1_g00001.1, Sme2.5_21352.1_g00001.1, Sme2.5_21365.1_g00002.1, Sme2.5_21416.1_g00001.1, Sme2.5_21482.1_g00001.1, Sme2.5_21525.1_g00001.1, Sme2.5_21673.1_g00001.1, Sme2.5_21719.1_g00001.1, Sme2.5_21806.1_g00001.1,
Sme2.5_21892.1_g00001.1, Sme2.5_22005.1_g00001.1, Sme2.5_22066.1_g00001.1, Sme2.5_22855.1_g00001.1, Sme2.5_23017.1_g00001.1, Sme2.5_23241.1_g00001.1, Sme2.5_23307.1_g00001.1, Sme2.5_23352.1_g00001.1, Sme2.5_23386.1_g00002.1, Sme2.5_24092.1_g00001.1, Sme2.5_24142.1_g00001.1, Sme2.5_24161.1_g00001.1, Sme2.5_24175.1_g00001.1, Sme2.5_24189.1_g00002.1, Sme2.5_24423.1_g00002.1, Sme2.5_24451.1_g00001.1, Sme2.5_24483.1_g00001.1, Sme2.5_24620.1_g00002.1, Sme2.5_24771.1_g00001.1, Sme2.5_24944.1_g00001.1, Sme2.5_25013.1_g00001.1, Sme2.5_25172.1_g00001.1, Sme2.5_25594.1_g00002.1, Sme2.5_25846.1_g00001.1, Sme2.5_26020.1_g00001.1,
Sme2.5_26220.1_g00001.1, Sme2.5_26232.1_g00001.1, Sme2.5_26667.1_g00001.1, Sme2.5_26763.1_g00001.1, Sme2.5_27585.1_g00001.1, Sme2.5_27723.1_g00001.1, Sme2.5_28115.1_g00001.1, Sme2.5_28611.1_g00001.1, Sme2.5_28936.1_g00001.1, Sme2.5_29011.1_g00001.1, Sme2.5_30634.1_g00001.1, Sme2.5_30715.1_g00001.1, Sme2.5_30940.1_g00001.1, Sme2.5_31572.1_g00001.1, Sme2.5_32475.1_g00001.1, Sme2.5_32612.1_g00001.1
